Thiamine biosynthesis in Limnoraphis sp. WC205

Genome GCA_022184905.1 (Cyanobacteriota); 7 of 11 orthologous groups present.

- ThiC, 4-amino-2-methyl-5-hydroxymethylpyrimidine (HMP) synthase ThiC (COG0422; EC 4.1.99.17): KA714_04750 (MCG5057317.1, 460 aa)
- ThiD, Hydroxymethylpyrimidine/phosphomethylpyrimidine kinase (COG0351; EC 2.7.1.49;EC 2.7.4.7): KA714_26885 (MCG5061492.1, 278 aa)
- ThiS, Sulfur carrier protein ThiS (COG2104): KA714_04495 (MCG5057268.1, 94 aa)
- ThiE, Thiamine monophosphate synthase (COG0352; EC 2.5.1.3): KA714_04490 (MCG5057267.1, 360 aa)
- ThiG, Thiazole synthase ThiGH, ThiG subunit (COG2022; EC 2.8.1.10): KA714_15275 (MCG5059300.1, 276 aa)
- ThiH, 2-iminoacetate synthase ThiH (COG1060; EC 4.1.99.19): KA714_12535 (MCG5058792.1, 323 aa), KA714_27890 (MCG5061682.1, 394 aa)
- ThiL, Thiamine monophosphate kinase (COG0611; EC 2.7.4.16): KA714_14140 (MCG5059082.1, 329 aa)
Not found in this genome: ThiI (COG0301), ThiM (COG2145), ThiN (COG1564), ThiR (COG1992)
